Transport, extracellular in Wigglesworthia glossinidia endosymbiont of Glossina brevipalpis
Subsystem of EMBL GEMs Wigglesworthia glossinidia endosymbiont of Glossina brevipalpis, a genome-scale metabolic model of Wigglesworthia glossinidia endosymbiont of Glossina brevipalpis. It holds 19 reactions and 4 genes.
The model file names no subsystems; reactions are grouped by the subsystem or pathway that their identifiers have in BiGG, VMH, KEGG or MetaCyc, so a group may be only a fragment of its pathway.

- Acetaldehyde [extracellular space] <-> Acetaldehyde [cytosol]. Acetaldehyde reversible transport, spontaneous (no gene).
- Acetate [extracellular space] + H+ [extracellular space] <-> Acetate [cytosol] + H+ [cytosol]. Acetate reversible transport via proton symport, no gene assigned.
- L-Arginine [extracellular space] + H+ [extracellular space] -> L-Arginine [cytosol] + H+ [cytosol]. L arganine reversible transport via proton symport, no gene assigned.
- Benzoate [extracellular space] <-> Benzoate [cytosol]. Benzoate transport (diffusion), spontaneous (no gene).
- CO2 [extracellular space] <-> CO2 [cytosol]. CO2 transporter via diffusion, spontaneous (no gene).
- Ethanolamine [extracellular space] <-> Ethanolamine [cytosol]. Ethanolamine transport via diffusion  extracellular, no gene assigned.
- Glycolate [extracellular space] + H+ [extracellular space] <-> Glycolate [cytosol] + H+ [cytosol]. Glycolate transport via proton symport, reversible, no gene assigned.
- Guanine [extracellular space] <-> Guanine [cytosol]. Guanine transport, no gene assigned.
- H2O [extracellular space] <-> H2O [cytosol]. H2O transport via diffusion, spontaneous (no gene).
- Hydrogen sulfide [extracellular space] <-> Hydrogen sulfide [cytosol]. H2St, spontaneous (no gene).
- Hypoxanthine [extracellular space] <-> Hypoxanthine [cytosol]. Hypoxanthine transport, no gene assigned.
- H+ [extracellular space] + Potassium [extracellular space] -> H+ [cytosol] + Potassium [cytosol]. Potassium reversible transport  via proton symport, encoded by WP_011069926.1.
- H+ [extracellular space] + D-Mannose [extracellular space] -> H+ [cytosol] + D-Mannose [cytosol]. D mannose transport in via proton symport, encoded by WP_011069991.1.
- Sodium [cytosol] + H+ [extracellular space] -> H+ [cytosol] + Sodium [extracellular space]. Sodium proton antiporter  HNA is 11, encoded by WP_011070101.1.
- Ammonium [extracellular space] <-> Ammonium [cytosol]. Ammonia reversible transport, spontaneous (no gene).
- O2 [extracellular space] <-> O2 [cytosol]. O2 transport  diffusion, spontaneous (no gene).
- H+ [extracellular space] + Phosphate [extracellular space] <-> H+ [cytosol] + Phosphate [cytosol]. Phosphate reversible transport via symport, encoded by WP_011069939.1.
- 2 Sodium [extracellular space] + Sulfate [extracellular space] -> 2 Sodium [cytosol] + Sulfate [cytosol]. SO4t4 2, no gene assigned.
- H+ [extracellular space] + Xanthosine [extracellular space] <-> H+ [cytosol] + Xanthosine [cytosol]. Xanthosine transport in via proton symport, no gene assigned.

Genes: WP_011069926.1, WP_011069991.1, WP_011070101.1, WP_011069939.1